CRISPR-Cas system in Deferribacter desulfuricans SSM1

Genome GCF_000010985.1 (Deferribacterota); 8 of 46 orthologous groups present.

- Cas3, CRISPR-Cas type I system-associated endonuclease/helicase Cas3 (COG1203): DEFDS_RS02720 (WP_013007279.1, 778 aa), DEFDS_RS11410 (WP_013008929.1, 801 aa)
- Cas2, CRISPR/Cas system-associated endoribonuclease Cas2 (COG1343): DEFDS_RS02760 (WP_013007287.1, 88 aa)
- Cas4, CRISPR/Cas system-associated exonuclease Cas4, RecB family (COG1468): DEFDS_RS02770 (WP_013007289.1, 164 aa)
- Cas1, CRISPR-Cas system-associated integrase Cas1 (COG1518): DEFDS_RS02765 (WP_013007288.1, 330 aa)
- Cas6, CRISPR/Cas system endoribonuclease Cas6, RAMP superfamily (COG1583): DEFDS_RS02755 (WP_013007286.1, 258 aa), DEFDS_RS11430 (WP_013008933.1, 256 aa)
- Cas5, CRISPR/Cas system-associated protein Cas5, RAMP superfamily (COG1688): DEFDS_RS02735 (WP_013007282.1, 230 aa), DEFDS_RS11415 (WP_013008930.1, 231 aa)
- Cas7, CRISPR-Cas system type I effector complex subunit Cas7,  RAMP superfamily (COG3649): DEFDS_RS02745 (WP_013007284.1, 301 aa), DEFDS_RS11420 (WP_013008931.1, 302 aa)
- Cas8b1, CRISPR-Cas system type I-B effector complex large subunit Cas8b1 (COG5938): DEFDS_RS02750 (WP_013007285.1, 558 aa), DEFDS_RS11425 (WP_013008932.1, 628 aa)
Not found in this genome: Csm5 (COG1332), Cmr4 (COG1336), Csm3 (COG1337), Cas10 (COG1353), Cmr1 (COG1367), Csm2 (COG1421), Csx1 (COG1517), Csm4 (COG1567), Cmr6 (COG1604), Cmr3 (COG1769), Cas7 (COG1857), Cas3 (COG2254), Cmr5 (COG3337), Csa3 (COG3415), Cas9 (COG3513), Csm6 (COG4006), Cas4 (COG4343), Cas6a (COG5551), Cas10d (COG5930), Cas12a (COG5931), Cas3f (COG5932), Cas5f (COG5933), Cas6e (COG5934), Cas6f (COG5935), Cas7f (COG5936), Cas8a4 (COG5937), Cas8b2 (COG5939), Cas8b3 (COG5940), Cas8c (COG5941), Cas8e (COG5942), Cas8f (COG5943), Cas8g1 (COG5944), Csb1gr7 (COG5945), Csb5gr5 (COG5946), Csc1gr5 (COG5947), Csc2gr7 (COG5948), Cse2gr11 (COG5949), Csx10gr5 (COG5950)
